# Toll-like receptor signaling pathway - Diprion similis
KEGG pathway dsm04620
Organism: Diprion similis (Eukaryotes > Animals > Insects > Hymenoptera)
Derived from the reference map by orthology, which does not show that the pathway is active here.
Class: Organismal Systems > Immune system

Specific families of pattern recognition receptors are responsible for detecting microbial pathogens and generating innate immune responses. Toll-like receptors (TLRs) are membrane-bound receptors identified as homologs of Toll in Drosophila. Mammalian TLRs are expressed on innate immune cells, such as macrophages and dendritic cells, and respond to the membrane components of Gram-positive or Gram-negative bacteria. Pathogen recognition by TLRs provokes rapid activation of innate immunity by inducing production of proinflammatory cytokines and upregulation of costimulatory molecules. TLR signaling pathways are separated into two groups: a MyD88-dependent pathway that leads to the production of proinflammatory cytokines with quick activation of NF-{kappa}B and MAPK, and a MyD88-independent pathway associated with the induction of IFN-beta and IFN-inducible genes, and maturation of dendritic cells with slow activation of NF-{kappa}B and MAPK.

Interactions and regulation (reference wiring, genes placed by orthology)
- Mtl/Rac1/124405083 [RAC1] activates Pi3K92E/Pi3K21B.
- Pi3K92E/Pi3K21B indirectly activates Akt.
- Akt indirectly activates Rel.
- Myd88 activates pll/124409880 [IRAK1].
- pll/124409880 [IRAK1] activates Traf6.
- Traf6 activates Tak1.
- Tak1 activates lic and 124410804 [MAP2K4]/124407167 [MAP2K7] by phosphorylation.
- 124410804 [MAP2K4]/124407167 [MAP2K7] phosphorylates bsk.
- bsk phosphorylates Jra.
- lic phosphorylates 124416392 [P38].
- 124416392 [P38] activates Jra.
- Myd88 activates Traf6.
- Traf6 activates Tak1.
- Dsor1 phosphorylates rl.
- rl activates Jra.
- Myd88 activates pll/124409880 [IRAK1].

Genes
- 124405083: ras-like GTP-binding protein RhoL isoform X1 [K04392]
- Mtl (124405288): ras-related C3 botulinum toxin substrate 1 [K04392]
- Rac1 (124406613): ras-related protein Rac1 [K04392]
- Pi3K92E (124408161): phosphatidylinositol 4,5-bisphosphate 3-kinase catalytic subunit delta isoform [K00922; EC 2.7.1.153]
- Pi3K21B (124410830): phosphatidylinositol 3-kinase regulatory subunit alpha isoform X1 [K02649]
- Akt (124413508): RAC serine/threonine-protein kinase [K04456; EC 2.7.11.1]
- 124412691: toll-interacting protein A-like [K05402]
- Myd88 (124410643): myeloid differentiation primary response protein MyD88 isoform X1 [K04729]
- Dredd (124405619): caspase-8-like [K04398; EC 3.4.22.61]
- 124409880: pelle-like serine/threonine-protein kinase pik-1 [K04730; EC 2.7.11.1]
- pll (124412115): pelle-like serine/threonine-protein kinase pik-1 [K04730; EC 2.7.11.1]
- Traf6 (124412632): TNF receptor-associated factor 6 [K03175; EC 2.3.2.27]
- Tak1 (124416614): mitogen-activated protein kinase kinase kinase 7 isoform X1 [K04427; EC 2.7.11.25]
- Rel (124405498): nuclear factor NF-kappa-B p110 subunit isoform X1 [K02580]
- Dsor1 (124408582): dual specificity mitogen-activated protein kinase kinase dSOR1 [K04368; EC 2.7.12.2]
- rl (124406474): mitogen-activated protein kinase 1 [K04371; EC 2.7.11.24]
- lic (124411798): dual specificity mitogen-activated protein kinase kinase 6 isoform X1 [K04432; EC 2.7.12.2]
- 124410804: dual specificity mitogen-activated protein kinase kinase 4-like isoform X1 [K04430; EC 2.7.12.2]
- 124407167: dual specificity mitogen-activated protein kinase kinase 7-like isoform X1 [K04431; EC 2.7.12.2]
- 124416392: mitogen-activated protein kinase p38b-like isoform X1 [K04441; EC 2.7.11.24]
- bsk (124416619): stress-activated protein kinase JNK isoform X1 [K04440; EC 2.7.11.24]
- Jra (124416567): transcription factor AP-1 [K04448]
- IKKepsilon (124410474): inhibitor of nuclear factor kappa-B kinase subunit epsilon [K05410; EC 2.7.11.10]
